TCA cycle in Hugenholtzia roseola DSM 9546
Subsystem of EMBL GEMs Hugenholtzia roseola DSM 9546, a genome-scale metabolic model of Hugenholtzia roseola DSM 9546. It holds 3 reactions and 4 genes.
The model file names no subsystems; reactions are grouped by the subsystem or pathway that their identifiers have in BiGG, VMH, KEGG or MetaCyc, so a group may be only a fragment of its pathway.

- ATP + Bicarbonate + Pyruvate => ADP + H+ + Oxaloacetate + Phosphate in the cytosol. Pyruvate carboxylase (EC 6.4.1.1), encoded by WP_027002561.1.
- Nicotinamide adenine dinucleotide + Dihydrolipoamide => H+ + Nicotinamide adenine dinucleotide - reduced + Lipoamide in the cytosol. Pyruvate dehydrogenase (dihydrolipoamide dehydrogenase) reversible (EC 1.8.1.4), encoded by WP_027002360.1 or WP_027002691.1.
- 2-Oxoglutarate + H+ + Lipoamide <=> CO2 + S Succinyldihydrolipoamide in the cytosol. Oxoglutarate dehydrogenase (lipoamide) (EC 1.2.4.2), encoded by WP_027003503.1.

Genes: WP_027003503.1, WP_027002561.1, WP_027002360.1, WP_027002691.1